Organism: Xanthomonas pisi. Proteins placed by automatic annotation (unreviewed entries).

Member: phosphogluconate dehydratase (EC 4.2.1.12). Genes: edd (XpiCFBP4643_18260, A0A2S7CZJ7)
  6-phospho-D-gluconate = 2-dehydro-3-deoxy-6-phospho-D-gluconate + H2O [RHEA:17277]

Pathway: Entner-Doudoroff pathway (carbohydrate metabolism) in Xanthomonas pisi.
